Organism: Chlamydomonas schloesseri. Proteins placed by automatic annotation (unreviewed entries).

Member: deoxyhypusine monooxygenase (EC 1.14.99.29). Genes: HYH02_006106 (A0A835WJJ3)
  [eIF5A protein]-deoxyhypusine + AH2 + O2 = [eIF5A protein]-hypusine + A + H2O [RHEA:14101]

Pathway: eIF5A hypusination (protein modification) in Chlamydomonas schloesseri.
